AGORA2 Haemophilus sputorum HK 2154: Starch and sucrose metabolism
Organism: Haemophilus sputorum HK 2154
12 reactions and 7 genes.
Reactions are grouped by the subsystem they have in other AGORA2 strains.

1. Amylomaltase (maltotriose), EC 2.4.1.25
   Maltose + maltotriose -> D-glucose + Maltotetraose  (cytoplasm)
   Genes: malQ [HMPREF1128_RS06305]
   MetaNetX MNXR94163

2. Maltose phosphorylase, EC 2.4.1.8
   Maltose + phosphate <-> beta D-Glucose 1-phosphate + D-glucose  (cytoplasm)
   Genes: glgP [WP_035530205.1] and unknown gene
   MetaNetX MNXR93724

3. alpha,alpha-Trehalose:orthophosphate beta-D-glucosyltransferase, EC 2.4.1.64
   phosphate + Trehalose <-> beta D-Glucose 1-phosphate + D-glucose  (cytoplasm)
   Genes: unknown gene and glgP [WP_035530205.1]
   MetaNetX MNXR93767

4. Amylomaltase (maltotetraose), EC 2.4.1.25
   Maltose + Maltotetraose -> D-glucose + maltopentaose  (cytoplasm)
   Genes: malQ [HMPREF1128_RS06305]
   MetaNetX MNXR94164

5. Amylomaltase (maltopentaose), EC 2.4.1.25
   Maltose + maltopentaose -> D-glucose + Maltohexaose  (cytoplasm)
   Genes: malQ [HMPREF1128_RS06305]
   MetaNetX MNXR94165

6. Amylomaltase (maltohexaose), EC 2.4.1.25
   Maltose + Maltohexaose -> D-glucose + maltoheptaose  (cytoplasm)
   Genes: malQ [HMPREF1128_RS06305]
   MetaNetX MNXR94166

7. beta-fructofuranosidase, EC 3.2.1.26
   H2O + Sucrose 6-phosphate -> D-Fructose + D-Glucose 6-phosphate  (cytoplasm)
   Genes: HMPREF1128_RS02075
   MetaNetX MNXR82862

8. glycogen synthase (ADPGlc), EC 2.4.1.21
   ADP alpha-D-glucoside(2-) -> ADP + Glycogen + H+  (cytoplasm)
   Genes: glgA [HMPREF1128_RS06060]
   MetaNetX MNXR80378

9. glycogen phosphorylase
   Glycogen + phosphate -> D-Glucose 1-phosphate  (cytoplasm)
   Genes: HMPREF1128_RS06065 [WP_007524009.1] or HMPREF1128_RS06065 or glgP [HMPREF1128_RS06300]
   MetaNetX MNXR93939

10. 3 phospho D glyceroyl phosphate alpha D glucose 1 phosphate 6 phosphotransferase
   3-Phospho-D-glyceroyl phosphate + D-Glucose 1-phosphate <-> 3-Phospho-D-glycerate + Alpha-D-Glucose 1,6-bisphosphate  (cytoplasm)
   Genes: pfkA [HMPREF1128_RS00200]
   MetaNetX MNXR33785

11. maltose-6-phosphate hydrolase, EC 3.2.1.122
   H2O + Maltose 6-phosphate -> D-Glucose 6-phosphate + D-glucose  (cytoplasm)
   MetaNetX MNXR93691

12. UDPglucose Pyrophosphohydrolase, EC 3.6.1.45, 3.6.1.8, 3.6.1.9
   H2O + UDPglucose -> D-Glucose 1-phosphate + 2 H+ + UMP  (cytoplasm)
   Genes: ushA [HMPREF1128_RS03390]
   KEGG R00287; MetaNetX MNXR105070

Genes: malQ, HMPREF1128_RS02075, pfkA, HMPREF1128_RS06065, glgP, glgA, ushA